One subsystem of EMBL GEMs Arthrobacter enclensis NIO 1008, a genome-scale metabolic model of Arthrobacter enclensis NIO 1008: 8 reactions and 10 genes.
The model file names no subsystems; reactions are grouped by the subsystem or pathway that their identifiers have in BiGG, VMH, KEGG or MetaCyc, so a group may be only a fragment of its pathway.

1. Acetate kinase, EC 2.7.2.15
   Acetate + ATP <=> Acetyl phosphate + ADP  (cytosol)
   Genes: WP_058266250.1

2. Phosphotransacetylase, EC 2.3.1.8
   Acetyl-CoA + Phosphate <=> Acetyl phosphate + Coenzyme A  (cytosol)
   Genes: WP_058266247.1

3. Acetyl-CoA synthetase, EC 6.2.1.1
   Acetate + ATP + Coenzyme A => Acetyl-CoA + AMP + Diphosphate  (cytosol)
   Genes: WP_058266142.1 or WP_058268175.1 or WP_082642055.1

4. (S)-Malate:(acceptor) oxidoreductase, EC 1.1.5.4
   Flavin adenine dinucleotide oxidized + L-Malate => Flavin adenine dinucleotide reduced + Oxaloacetate  (cytosol)
   Genes: WP_058266841.1

5. D-Lactaldehyde NAD+ oxidoreductase (glutathione-formylating)
   Reduced glutathione + D-Lactaldehyde + Nicotinamide adenine dinucleotide <=> H+ + (R)-S-Lactoylglutathione + Nicotinamide adenine dinucleotide - reduced  (cytosol)

6. Pyruvate flavodoxin oxidoreductase, EC 1.2.7.-, 1.2.7.1
   Coenzyme A + H+ + Pyruvate + Flavodoxin (oxidized) - obsolete => Acetyl-CoA + CO2 + Flavodoxin (reduced) - obsolete  (cytosol)
   Genes: WP_058267338.1 and WP_058268330.1

7. Alcohol dehydrogenase  reverse rxn  acetaldehyde   ethanol, EC 1.1.1.71
   Acetaldehyde + H+ + Nicotinamide adenine dinucleotide - reduced => Ethanol + Nicotinamide adenine dinucleotide  (cytosol)
   Genes: WP_058266421.1

8. Alcohol dehydrogenase (ethanol), EC 1.1.1.71
   Ethanol + Nicotinamide adenine dinucleotide <=> Acetaldehyde + H+ + Nicotinamide adenine dinucleotide - reduced  (cytosol)
   Genes: WP_058266421.1 or WP_058268639.1

Subsystem: Pyruvate metabolism